A KEGG organism pathway
Organism: Bacillus haikouensis (Prokaryotes > Bacteria > Bacilli > Bacillus)
The steps and any description are KEGG's general ones. This genome's genes are matched to them by orthology.

Reactions:
- Glucosylceramide => N-Acylsphingosine. Glucosylceramide + H2O <=> D-Glucose + N-Acylsphingosine (R01498, EC 3.2.1.45). Catalysed by glucosylceramidase: KJK41_03765.
- D-Glucosylsphingosine => Sphingosine. D-Glucosylsphingosine + H2O <=> D-Glucose + Sphingosine (R13178, EC 3.2.1.45). Catalysed by glucosylceramidase: KJK41_03765.

Name of this pathway: Sphingolipid metabolism - Bacillus haikouensis
KEGG pathway bhai00600
Class: Metabolism > Lipid metabolism
